Organism: Selenihalanaerobacter shriftii. Proteins placed by automatic annotation (unreviewed entries).

Sub-pathway: 1-deoxy-D-xylulose 5-phosphate from D-glyceraldehyde 3-phosphate and pyruvate
Step 1 of 1: 1-deoxy-D-xylulose-5-phosphate synthase (EC 2.2.1.7). Genes: dxs (SAMN02745118_02006, A0A1T4P218)
  D-glyceraldehyde 3-phosphate + pyruvate + H(+) = 1-deoxy-D-xylulose 5-phosphate + CO2 [RHEA:12605]

Pathway: 1-deoxy-D-xylulose 5-phosphate biosynthesis (metabolic intermediate biosynthesis) in Selenihalanaerobacter shriftii.
